Pathway: Ascorbate and aldarate metabolism - Sphaerochaeta associata
KEGG pathway sass00053
Organism: Sphaerochaeta associata (Prokaryotes > Bacteria > Spirochaetota > Sphaerochaeta)
Genes are placed on KEGG's reference pathway by orthology. The organism may not use every step.
Class: Metabolism > Carbohydrate metabolism

## UDP-GlcA/GalA biosynthesis, UDP-Glc => UDP-GlcA => UDP-GalA (module M00999, complete in this genome)
Step 1: UDP-glucose => UDP-glucuronate. UDP-glucose + H2O + 2 NAD+ <=> UDP-glucuronate + 2 NADH + 2 H+ (R00286, EC 1.1.1.22). Catalysed by UDPglucose 6-dehydrogenase: MUG09_02285.
Step 2: UDP-glucuronate <=> UDP-D-galacturonate (R01385, EC 5.1.3.6). Catalysed by UDP-glucuronate 4-epimerase: MUG09_10010.

## Further reactions
D-Glucuronate <=> L-Gulonate. L-Gulonate + NADP+ <=> D-Glucuronate + NADPH + H+ (R01481, EC 1.1.1.2). Catalysed by alcohol dehydrogenase (NADP+): MUG09_12215.
L-Xylulose 5-phosphate => L-Ribulose 5-phosphate. L-Ribulose 5-phosphate <=> L-Xylulose 5-phosphate (R03244, EC 5.1.3.22). Catalysed by L-ribulose-5-phosphate 3-epimerase: MUG09_12840.
L-Ribulose 5-phosphate <=> D-Xylulose 5-phosphate (R05850, EC 5.1.3.4). Catalysed by L-ribulose-5-phosphate 4-epimerase: MUG09_06935.
D-Glucuronolactone <=> D-Glucarate. D-Glucuronolactone + NAD+ + 2 H2O <=> D-Glucarate + NADH + H+ (R02957, EC 1.2.1.3). Catalysed by aldehyde dehydrogenase (NAD+): MUG09_02840, MUG09_06950.
D-Glucarate <=> 5-Dehydro-4-deoxy-D-glucarate. D-Glucarate <=> 5-Dehydro-4-deoxy-D-glucarate + H2O (R02752, EC 4.2.1.40). Catalysed by glucarate dehydratase: gudD (MUG09_00940).
2,5-Dioxopentanoate <=> 2-Oxoglutarate. 2,5-Dioxopentanoate + NADP+ + H2O <=> 2-Oxoglutarate + NADPH + H+ (R00264, EC 1.2.1.3). Catalysed by aldehyde dehydrogenase (NAD+): MUG09_02840, MUG09_06950.
5-Dehydro-4-deoxy-D-glucarate <=> 2-Hydroxy-3-oxopropanoate + Pyruvate. 5-Dehydro-4-deoxy-D-glucarate <=> Pyruvate + 2-Hydroxy-3-oxopropanoate (R02754, EC 4.1.2.20). Catalysed by 2-dehydro-3-deoxyglucarate aldolase: MUG09_04235, MUG09_14485.
2-Hydroxy-3-oxopropanoate + Pyruvate <=> 2-Dehydro-3-deoxy-D-glucarate (R03277, EC 4.1.2.20). Catalysed by 2-dehydro-3-deoxyglucarate aldolase: MUG09_04235, MUG09_14485.
D-Glucarate <=> 2-Dehydro-3-deoxy-D-glucarate. D-Glucarate <=> 2-Dehydro-3-deoxy-D-glucarate + H2O (R08056, EC 4.2.1.40). Catalysed by glucarate dehydratase: gudD.
L-Galactonate => D-Tagaturonate. L-Galactonate + NAD+ <=> D-Tagaturonate + NADH + H+ (R12146, EC 1.1.1.414). Catalysed by L-galactonate 5-dehydrogenase: MUG09_13600.
3-Dehydro-L-gulonate <=> (4R,5S)-4,5,6-Trihydroxy-2,3-dioxohexanoate. 3-Dehydro-L-gulonate + NAD+ <=> (4R,5S)-4,5,6-Trihydroxy-2,3-dioxohexanoate + NADH + H+ (R02637, EC 1.1.1.130). Catalysed by 3-dehydro-L-gulonate 2-dehydrogenase: yiaK (MUG09_12345), yiaK (MUG09_13745).
3-Dehydro-L-gulonate <=> (4R,5S)-4,5,6-Trihydroxy-2,3-dioxohexanoate. 3-Dehydro-L-gulonate + NADP+ <=> (4R,5S)-4,5,6-Trihydroxy-2,3-dioxohexanoate + NADPH + H+ (R02639, EC 1.1.1.130). Catalysed by 3-dehydro-L-gulonate 2-dehydrogenase: yiaK.
D-Galactarate <=> 5-Dehydro-4-deoxy-D-glucarate. D-Galactarate <=> 5-Dehydro-4-deoxy-D-glucarate + H2O (R05608, EC 4.2.1.42). Catalysed by galactarate dehydratase: garD (MUG09_00965).
3-Dehydro-L-gulonate => 3-Dehydro-L-gulonate 6-phosphate. 3-Dehydro-L-gulonate + ATP <=> 3-Dehydro-L-gulonate 6-phosphate + ADP (R07127, EC 2.7.1.53). Catalysed by L-xylulokinase: MUG09_12835.

## Compounds on the reference map, across all species
Pyruvate; 2-Oxoglutarate; UDP-glucose; Ascorbate; GDP-mannose; myo-Inositol; UDP-glucuronate; D-Glucuronate; D-Arabinose; D-Xylulose 5-phosphate; L-Arabinose; D-Galacturonate; 2,5-Dioxopentanoate; L-Arabinonate; D-Tagaturonate; UDP-D-galacturonate; 3-Dehydro-L-gulonate; D-Arabinono-1,4-lactone; 5-Dehydro-4-deoxy-D-glucarate; 2-Dehydro-3-deoxy-L-arabinonate; L-Gulonate; D-Glucarate; D-Arabinonate; D-Galactarate; L-Gulono-1,4-lactone; Monodehydroascorbate; L-Ribulose 5-phosphate; L-Arabinono-1,4-lactone; L-Galactono-1,4-lactone; 2-Hydroxy-3-oxopropanoate; Threonate; L-Galactose; GDP-L-galactose; D-Glucuronolactone; beta-D-Glucuronoside; 3-Dehydro-L-threonate; L-xylo-Hexulonolactone; L-Xylulose 5-phosphate; 2-Dehydro-3-deoxy-D-xylonate; 2-Dehydro-3-deoxy-D-glucarate; 1-Phospho-alpha-D-galacturonate; (4R,5S)-4,5,6-Trihydroxy-2,3-dioxohexanoate; D-Glucuronate 1-phosphate; L-Xylonate; L-Lyxonate; Dehydroascorbate; Dehydro-D-arabinono-1,4-lactone; 3-Dehydro-L-gulonate 6-phosphate; L-Gulose; L-Gulose 1-phosphate; GDP-L-gulose; beta-L-Galactose 1-phosphate; L-Galactonate; L-Ascorbate 6-phosphate; D-Galactaro-1,5-lactone; D-Galactaro-1,4-lactone; L-Galactono-1,5-lactone

## Modules complete in this genome
UDP-GlcA/GalA biosynthesis, UDP-Glc => UDP-GlcA => UDP-GalA (M00999)

## Related pathways
Citrate cycle (TCA cycle); Pentose and glucuronate interconversions; Fructose and mannose metabolism; Amino sugar and nucleotide sugar metabolism; Glyoxylate and dicarboxylate metabolism
